Isopentenyl diphosphate biosynthesis via DXP pathway in Paraburkholderia monticola

Class: Isoprenoid biosynthesis. Proteins placed by automatic annotation (unreviewed entries).

Sub-pathway: isopentenyl diphosphate from 1-deoxy-D-xylulose 5-phosphate
Step 1 of 6: 1-deoxy-D-xylulose-5-phosphate reductoisomerase (EC 1.1.1.267). Genes: dxr (CI15_18460, A0A149PN03)
  2-C-methyl-D-erythritol 4-phosphate + NADP(+) = 1-deoxy-D-xylulose 5-phosphate + NADPH + H(+) [RHEA:13717]
Step 2 of 6: 2-C-methyl-D-erythritol 4-phosphate cytidylyltransferase (EC 2.7.7.60). Genes: ispD (CI15_16000, A0A149PRD5)
  2-C-methyl-D-erythritol 4-phosphate + CTP + H(+) = 4-CDP-2-C-methyl-D-erythritol + diphosphate [RHEA:13429]
Step 3 of 6: 4-(cytidine 5'-diphospho)-2-C-methyl-D-erythritol kinase (EC 2.7.1.148). Genes: ipk (CI15_08030, A0A149PYI1)
  4-CDP-2-C-methyl-D-erythritol + ATP = 4-CDP-2-C-methyl-D-erythritol 2-phosphate + ADP + H(+) [RHEA:18437]
Step 4 of 6: 2-C-methyl-D-erythritol 2,4-cyclodiphosphate synthase (EC 4.6.1.12). Genes: ispF (CI15_15995, A0A149PRD4)
  4-CDP-2-C-methyl-D-erythritol 2-phosphate = 2-C-methyl-D-erythritol 2,4-cyclic diphosphate + CMP [RHEA:23864]
Step 5 of 6: (E)-4-hydroxy-3-methylbut-2-enyl-diphosphate synthase (flavodoxin) (EC 1.17.7.3). Genes: ispG (CI15_17975, A0A149PMR7)
  (2E)-4-hydroxy-3-methylbut-2-enyl diphosphate + oxidized [flavodoxin] + H2O + 2 H(+) = 2-C-methyl-D-erythritol 2,4-cyclic diphosphate + reduced [flavodoxin] [RHEA:43604]
Step 6 of 6: 4-hydroxy-3-methylbut-2-enyl diphosphate reductase (EC 1.17.7.4). Genes: ispH (CI15_13820, A0A149PS34)
  isopentenyl diphosphate + 2 oxidized [2Fe-2S]-[ferredoxin] + H2O = (2E)-4-hydroxy-3-methylbut-2-enyl diphosphate + 2 reduced [2Fe-2S]-[ferredoxin] + 2 H(+) [RHEA:24488]
  dimethylallyl diphosphate + 2 oxidized [2Fe-2S]-[ferredoxin] + H2O = (2E)-4-hydroxy-3-methylbut-2-enyl diphosphate + 2 reduced [2Fe-2S]-[ferredoxin] + 2 H(+) [RHEA:24825]
Step 6 of 6: 4-hydroxy-3-methylbut-2-enyl diphosphate reductase (EC 1.17.7.4). Genes: ispH (CI15_20870, A0A149PIB8)
  dimethylallyl diphosphate + 2 oxidized [2Fe-2S]-[ferredoxin] + H2O = (2E)-4-hydroxy-3-methylbut-2-enyl diphosphate + 2 reduced [2Fe-2S]-[ferredoxin] + 2 H(+) [RHEA:24825]
  isopentenyl diphosphate + 2 oxidized [2Fe-2S]-[ferredoxin] + H2O = (2E)-4-hydroxy-3-methylbut-2-enyl diphosphate + 2 reduced [2Fe-2S]-[ferredoxin] + 2 H(+) [RHEA:24488]
